Thiamine biosynthesis in Owenweeksia hongkongensis DSM 17368

Genome GCF_000236705.1 (Bacteroidota); 2 of 11 orthologous groups present.

- ThiE, Thiamine monophosphate synthase (COG0352; EC 2.5.1.3): OWEHO_RS16200 (WP_014203580.1, 212 aa)
  (1) 2-[(2R,5Z)-2-carboxy-4-methylthiazol-5(2H)-ylidene]ethyl phosphate + 4-amino-2-methyl-5-(diphosphooxymethyl)pyrimidine + 2 H(+) = thiamine phosphate + CO2 + diphosphate. (2) 2-(2-carboxy-4-methylthiazol-5-yl)ethyl phosphate + 4-amino-2-methyl-5-(diphosphooxymethyl)pyrimidine + 2 H(+) = thiamine phosphate + CO2 + diphosphate. (3) 4-methyl-5-(2-phosphooxyethyl)-thiazole + 4-amino-2-methyl-5-(diphosphooxymethyl)pyrimidine + H(+) = thiamine phosphate + diphosphate
- ThiL, Thiamine monophosphate kinase (COG0611; EC 2.7.4.16): OWEHO_RS13115 (WP_014202971.1, 350 aa)
  thiamine phosphate + ATP = thiamine diphosphate + ADP
Not found in this genome: ThiC (COG0422), ThiD (COG0351), ThiS (COG2104), ThiI (COG0301), ThiG (COG2022), ThiH (COG1060), ThiM (COG2145), ThiN (COG1564), ThiR (COG1992)
